A KEGG organism pathway
Organism: Shouchella hunanensis (Prokaryotes > Bacteria > Bacilli > Shouchella)
The steps and any description are KEGG's general ones. This genome's genes are matched to them by orthology.

Reactions:
* L-Tyrosine => L-Tyrosyl-tRNA(Tyr). ATP + L-Tyrosine + tRNA(Tyr) <=> AMP + Diphosphate + L-Tyrosyl-tRNA(Tyr) (R02918, EC 6.1.1.1). Catalysed by tyrosyl-tRNA synthetase: tyrS (PQ477_01800).
* L-Alanine => L-Alanyl-tRNA. ATP + L-Alanine + tRNA(Ala) <=> AMP + Diphosphate + L-Alanyl-tRNA (R03038, EC 6.1.1.7). Catalysed by alanyl-tRNA synthetase: alaS (PQ477_15520).
* L-Arginine => L-Arginyl-tRNA(Arg). ATP + L-Arginine + tRNA(Arg) <=> AMP + Diphosphate + L-Arginyl-tRNA(Arg) (R03646, EC 6.1.1.19). Catalysed by arginyl-tRNA synthetase: argS (PQ477_06415), argS (PQ477_20255).
* L-Asparagine => L-Asparaginyl-tRNA(Asn). ATP + L-Asparagine + tRNA(Asn) <=> AMP + Diphosphate + L-Asparaginyl-tRNA(Asn) (R03648, EC 6.1.1.22). Catalysed by asparaginyl-tRNA synthetase: asnS (PQ477_18840).
* L-Asparaginyl-tRNA(Asn) => L-Aspartyl-tRNA(Asn). L-Asparaginyl-tRNA(Asn) + L-Glutamate + Orthophosphate + ADP <=> L-Aspartyl-tRNA(Asn) + L-Glutamine + ATP + H2O (R04212, EC 6.3.5.6). Catalysed by aspartyl-tRNA(Asn)/glutamyl-tRNA(Gln) amidotransferase subunit A: gatA (PQ477_13710); aspartyl-tRNA(Asn)/glutamyl-tRNA(Gln) amidotransferase subunit B: gatB (PQ477_13715); aspartyl-tRNA(Asn)/glutamyl-tRNA(Gln) amidotransferase subunit C: gatC (PQ477_13705).
* L-Cysteine => L-Cysteinyl-tRNA(Cys). ATP + L-Cysteine + tRNA(Cys) <=> AMP + Diphosphate + L-Cysteinyl-tRNA(Cys) (R03650, EC 6.1.1.16). Catalysed by cysteinyl-tRNA synthetase: cysS (PQ477_08335).
* L-Glutamate => L-Glutamyl-tRNA(Gln). ATP + L-Glutamate + tRNA(Gln) <=> AMP + Diphosphate + L-Glutamyl-tRNA(Gln) (R03651, EC 6.1.1.24). Catalysed by nondiscriminating glutamyl-tRNA synthetase: gltX (PQ477_08325).
* Glutaminyl-tRNA => L-Glutamyl-tRNA(Gln). Glutaminyl-tRNA + L-Glutamate + Orthophosphate + ADP <=> L-Glutamyl-tRNA(Gln) + L-Glutamine + ATP + H2O (R03905, EC 6.3.5.7). Catalysed by aspartyl-tRNA(Asn)/glutamyl-tRNA(Gln) amidotransferase subunit A: gatA; aspartyl-tRNA(Asn)/glutamyl-tRNA(Gln) amidotransferase subunit B: gatB; aspartyl-tRNA(Asn)/glutamyl-tRNA(Gln) amidotransferase subunit C: gatC.
* Glycine => Glycyl-tRNA(Gly). ATP + Glycine + tRNA(Gly) <=> AMP + Diphosphate + Glycyl-tRNA(Gly) (R03654, EC 6.1.1.14). Catalysed by glycyl-tRNA synthetase alpha chain: glyQ (PQ477_16275); glycyl-tRNA synthetase beta chain: glyS (PQ477_16280).
* L-Histidine => L-Histidyl-tRNA(His). ATP + L-Histidine + tRNA(His) <=> AMP + Diphosphate + L-Histidyl-tRNA(His) (R03655, EC 6.1.1.21). Catalysed by histidyl-tRNA synthetase: PQ477_11120, hisS (PQ477_15435).
* L-Isoleucine => L-Isoleucyl-tRNA(Ile). ATP + L-Isoleucine + tRNA(Ile) <=> AMP + Diphosphate + L-Isoleucyl-tRNA(Ile) (R03656, EC 6.1.1.5). Catalysed by isoleucyl-tRNA synthetase: ileS (PQ477_10060).
* L-Leucine => L-Leucyl-tRNA. ATP + L-Leucine + tRNA(Leu) <=> AMP + Diphosphate + L-Leucyl-tRNA (R03657, EC 6.1.1.4). Catalysed by leucyl-tRNA synthetase: leuS (PQ477_01980).
* L-Lysine => L-Lysyl-tRNA. ATP + L-Lysine + tRNA(Lys) <=> AMP + Diphosphate + L-Lysyl-tRNA (R03658, EC 6.1.1.6). Catalysed by lysyl-tRNA synthetase, class II: lysS (PQ477_08195).
* L-Methionine => L-Methionyl-tRNA. ATP + L-Methionine + tRNA(Met) <=> AMP + Diphosphate + L-Methionyl-tRNA (R03659, EC 6.1.1.10). Catalysed by methionyl-tRNA synthetase: metG (PQ477_07880).
* L-Methionyl-tRNA + 10-Formyltetrahydrofolate <=> Tetrahydrofolate + N-Formylmethionyl-tRNA (R03940, EC 2.1.2.9). Catalysed by methionyl-tRNA formyltransferase: fmt (PQ477_20405).
* L-Phenylalanine => L-Phenylalanyl-tRNA(Phe). ATP + L-Phenylalanine + tRNA(Phe) <=> AMP + Diphosphate + L-Phenylalanyl-tRNA(Phe) (R03660, EC 6.1.1.20). Catalysed by phenylalanyl-tRNA synthetase alpha chain: pheS (PQ477_01405); phenylalanyl-tRNA synthetase beta chain: pheT (PQ477_01400).
* L-Proline => L-Prolyl-tRNA(Pro). ATP + L-Proline + tRNA(Pro) <=> AMP + Diphosphate + L-Prolyl-tRNA(Pro) (R03661, EC 6.1.1.15). Catalysed by prolyl-tRNA synthetase: PQ477_19975.
* L-Serine => L-Seryl-tRNA(Ser). ATP + L-Serine + tRNA(Ser) <=> AMP + Diphosphate + L-Seryl-tRNA(Ser) (R03662, EC 6.1.1.11). Catalysed by seryl-tRNA synthetase: serS (PQ477_14060).
* L-Threonine => L-Threonyl-tRNA(Thr). ATP + L-Threonine + tRNA(Thr) <=> AMP + Diphosphate + L-Threonyl-tRNA(Thr) (R03663, EC 6.1.1.3). Catalysed by threonyl-tRNA synthetase: thrS (PQ477_01505).
* L-Tryptophan => L-Tryptophanyl-tRNA(Trp). ATP + L-Tryptophan + tRNA(Trp) <=> AMP + Diphosphate + L-Tryptophanyl-tRNA(Trp) (R03664, EC 6.1.1.2). Catalysed by tryptophanyl-tRNA synthetase: trpS (PQ477_00695), PQ477_09320.
* L-Valine => L-Valyl-tRNA(Val). ATP + L-Valine + tRNA(Val) <=> AMP + Diphosphate + L-Valyl-tRNA(Val) (R03665, EC 6.1.1.9). Catalysed by valyl-tRNA synthetase: PQ477_01105.
* L-Aspartate => L-Aspartyl-tRNA(Asp). tRNA(Asp) + L-Aspartate + ATP <=> L-Aspartyl-tRNA(Asp) + Diphosphate + AMP (R05577, EC 6.1.1.12). Catalysed by aspartyl-tRNA synthetase: aspS (PQ477_15440).
* L-Glutamate => L-Glutamyl-tRNA(Glu). tRNA(Glu) + L-Glutamate + ATP <=> L-Glutamyl-tRNA(Glu) + Diphosphate + AMP (R05578, EC 6.1.1.24). Catalysed by nondiscriminating glutamyl-tRNA synthetase: gltX.
* L-Serine => L-Seryl-tRNA(Sec). ATP + L-Serine + tRNA(Sec) <=> AMP + Diphosphate + L-Seryl-tRNA(Sec) (R08218, EC 6.1.1.11). Catalysed by seryl-tRNA synthetase: serS.
* L-Seryl-tRNA(Sec) => L-Selenocysteinyl-tRNA(Sec). L-Seryl-tRNA(Sec) + Selenophosphoric acid <=> L-Selenocysteinyl-tRNA(Sec) + Orthophosphate (R08219, EC 2.9.1.1). Catalysed by L-seryl-tRNA(Ser) seleniumtransferase: PQ477_18075.

Other genes on the map:
* PQ477_00510: tRNA-Ala [K14218]
* PQ477_02180: tRNA-Ala [K14218]
* PQ477_03580: tRNA-Ala [K14218]
* PQ477_08255: tRNA-Ala [K14218]
* PQ477_09145: tRNA-Ala [K14218]
* PQ477_13275: tRNA-Ala [K14218]
* PQ477_00165: tRNA-Arg [K14219]
* PQ477_01250: tRNA-Arg [K14219]
* PQ477_03610: tRNA-Arg [K14219]
* PQ477_08245: tRNA-Arg [K14219]
* PQ477_14655: tRNA-Arg [K14219]
* PQ477_03710: tRNA-Asn [K14220]
* PQ477_08750: tRNA-Asn [K14220]
* PQ477_14580: tRNA-Asn [K14220]
* PQ477_16420: tRNA-Asn [K14220]
* PQ477_03690: tRNA-Asp [K14221]
* PQ477_07475: tRNA-Asp [K14221]
* PQ477_14605: tRNA-Asp [K14221]
* PQ477_14645: tRNA-Cys [K14222]
* PQ477_00495: tRNA-Gln [K14223]
* PQ477_09135: tRNA-Gln [K14223]
* PQ477_14635: tRNA-Gln [K14223]
* PQ477_03700: tRNA-Glu [K14224]
* PQ477_07480: tRNA-Glu [K14224]
* PQ477_09115: tRNA-Glu [K14224]
* PQ477_14590: tRNA-Glu [K14224]
* PQ477_00485: tRNA-Gly [K14225]
* PQ477_00490: tRNA-Gly [K14225]
* PQ477_01255: tRNA-Gly [K14225]
* PQ477_03600: tRNA-Gly [K14225]
* PQ477_08235: tRNA-Gly [K14225]
* PQ477_14640: tRNA-Gly [K14225]
* PQ477_14630: tRNA-His [K14226]
* PQ477_16430: tRNA-His [K14226]
* PQ477_00480: tRNA-Ile [K14227]
* PQ477_03585: tRNA-Ile [K14227]
* PQ477_03595: tRNA-Ile [K14227]
* PQ477_13270: tRNA-Ile [K14227]
* PQ477_00470: tRNA-Leu [K14228]
* PQ477_03680: tRNA-Leu [K14228]
* PQ477_03685: tRNA-Leu [K14228]
* PQ477_08230: tRNA-Leu [K14228]
* PQ477_08240: tRNA-Leu [K14228]
* PQ477_14650: tRNA-Leu [K14228]
* PQ477_14670: tRNA-Leu [K14228]
* PQ477_07485: tRNA-Lys [K14229]
* PQ477_08225: tRNA-Lys [K14229]
* PQ477_09140: tRNA-Lys [K14229]
* PQ477_00500: tRNA-Met [K14230]
* PQ477_03535: tRNA-Met [K14230]
* PQ477_08110: tRNA-Met [K14230]
* PQ477_14600: tRNA-Met [K14230]
* PQ477_16425: tRNA-Met [K14230]
* PQ477_16435: tRNA-Ile [K14230]
* PQ477_07470: tRNA-Phe [K14231]
* PQ477_14610: tRNA-Phe [K14231]
* PQ477_03605: tRNA-Pro [K14232]
* PQ477_08250: tRNA-Pro [K14232]
* PQ477_00475: tRNA-Ser [K14233]
* PQ477_00505: tRNA-Ser [K14233]
* PQ477_03705: tRNA-Ser [K14233]
* PQ477_07755: tRNA-Ser [K14233]
* PQ477_14585: tRNA-Ser [K14233]
* PQ477_16440: tRNA-Ser [K14233]
* PQ477_07465: tRNA-Thr [K14234]
* PQ477_08220: tRNA-Thr [K14234]
* PQ477_08755: tRNA-Thr [K14234]
* PQ477_14615: tRNA-Thr [K14234]
* PQ477_14625: tRNA-Trp [K14235]
* PQ477_09130: tRNA-Tyr [K14236]
* PQ477_14620: tRNA-Tyr [K14236]
* PQ477_00140: tRNA-Val [K14237]
* PQ477_03695: tRNA-Val [K14237]
* PQ477_08215: tRNA-Val [K14237]
* PQ477_09125: tRNA-Val [K14237]
* PQ477_14595: tRNA-Val [K14237]

This pathway is Aminoacyl-tRNA biosynthesis - Shouchella hunanensis.
KEGG pathway shua00970
Class: Genetic Information Processing > Translation
